One subsystem of Gemmobacter-aquarius (paromita98/RECONSTRUCTION-OF-GENOME-SCALE-METABOLIC-MODEL), a genome-scale metabolic model of Paragemmobacter aquarius: 35 reactions and 10 genes.

1. ATP phosphohydrolase (protein-secreting), EC 7.1.2.2, 3.6.3.14
   H2O + ATP -> Phosphate + H+ + ADP  (cytosol)
   Genes: NZ_CP028918_1_3313192_3311657 or NZ_CP028918_1_2330480_2329434 or NZ_CP028918_1_2376859_2375867 or NZ_CP028918_1_2503734_2502805 or NZ_CP028918_1_2524632_2525717 or NZ_CP028918_1_469395_470141 or NZ_CP028918_1_719633_720517 or NZ_CP028919_1_178914_180533
   KEGG R00086; MetaNetX MNXR96131

2. ATP:2'-deoxy-5-hydroxymethylcytidine-5'-diphosphate phosphotransferase, EC 2.7.4.6
   ATP + 2'-Deoxy-5-hydroxymethylcytidine-5'-diphosphate <-> ADP + 2'-Deoxy-5-hydroxymethylcytidine-5'-triphosphate  (cytosol)
   Genes: NZ_CP028918_1_1861763_1861344
   KEGG R00139; MetaNetX MNXR106405

3. ATP:UDP phosphotransferase, EC 2.7.4.6
   ATP + UDP <-> ADP + UTP  (cytosol)
   Genes: NZ_CP028918_1_1861763_1861344
   KEGG R00156; MetaNetX MNXR101935

4. UTP phosphohydrolase, EC 3.6.1.15
   H2O + UTP -> Phosphate + H+ + UDP  (cytosol)
   KEGG R00159; MetaNetX MNXR101933

5. ATP:GDP phosphotransferase, EC 2.7.4.6
   ATP + GDP <-> ADP + GTP  (cytosol)
   Genes: NZ_CP028918_1_1861763_1861344
   KEGG R00330; MetaNetX MNXR96119

6. GTP phosphohydrolase (vesicle-releasing), EC 3.6.1.15
   H2O + GTP -> Phosphate + H+ + GDP  (cytosol)
   KEGG R00335; MetaNetX MNXR102043

7. Thiamin diphosphate phosphohydrolase, EC 3.6.1.15
   H2O + TPP -> Phosphate + 2 H+ + Thiamine phosphate  (cytosol)
   KEGG R00615; MetaNetX MNXR104756

8. ATP:dUMP phosphotransferase, EC 2.7.4.12, 2.7.4.13, 2.7.4.9
   H+ + ATP + dUMP <-> ADP + dUDP  (cytosol)
   KEGG R02098; MetaNetX MNXR105160

9. ATP:dUDP phosphotransferase, EC 2.7.4.6
   ATP + dUDP <-> ADP + dUTP  (cytosol)
   Genes: NZ_CP028918_1_1861763_1861344
   KEGG R02331; MetaNetX MNXR101938

10. dUTP nucleotidohydrolase, EC 3.6.1.15
   H2O + dUTP -> Phosphate + H+ + dUDP  (cytosol)
   KEGG R02330; MetaNetX MNXR102047

11. 5,10-Methylenetetrahydrofolate:dUMP C-methyltransferase, EC 2.1.1.45
   5-10-Methylenetetrahydrofolate + dUMP -> Dihydrofolate + dTMP  (cytosol)
   Genes: NZ_CP028918_1_767863_768639
   KEGG R02101; MetaNetX MNXR104889

12. ATP:dTMP phosphotransferase, EC 2.7.4.12, 2.7.4.13, 2.7.4.9
   H+ + ATP + dTMP <-> ADP + dTDP  (cytosol)
   KEGG R02094; MetaNetX MNXR97804

13. ATP:dTDP phosphotransferase, EC 2.7.4.6
   ATP + dTDP <-> ADP + TTP  (cytosol)
   Genes: NZ_CP028918_1_1861763_1861344
   KEGG R02093; MetaNetX MNXR101937

14. NUCLEOSIDE-TRIPHOSPHATASE-RXN, EC 3.6.1.15
   H2O + TTP -> Phosphate + H+ + dTDP  (cytosol)

15. TMDSf, EC 2.1.1.45
   5-10-Methylenetetrahydrofolate + dUMP + FMNH2 <-> H+ + FMN + Tetrahydrofolate + dTMP  (cytosol)
   Genes: NZ_CP028918_1_767863_768639

16. nucleoside-triphosphatase (XTP), EC 3.6.1.15
   H2O + XTP -> Phosphate + H+ + XDP  (cytosol)
   MetaNetX MNXR102041

17. ATP:nucleoside-diphosphate phosphotransferase, EC 2.7.4.6
   ATP + NDP <-> ADP + NTP  (cytosol)
   Genes: NZ_CP028918_1_1861763_1861344
   KEGG R00331; MetaNetX MNXR106478

18. NTP phosphohydrolase, EC 3.6.1.15
   H2O + NTP -> Phosphate + H+ + NDP  (cytosol)
   KEGG R02319; MetaNetX MNXR107440

19. CTP phosphohydrolase, EC 3.6.1.15
   H2O + CTP -> Phosphate + H+ + CDP  (cytosol)
   KEGG R00569; MetaNetX MNXR102045

20. ATP:CDP phosphotransferase, EC 2.7.4.6
   ATP + CDP <-> ADP + CTP  (cytosol)
   Genes: NZ_CP028918_1_1861763_1861344
   KEGG R00570; MetaNetX MNXR101936

21. 2'-Deoxycytidine diphosphate:oxidized-thioredoxin 2'-oxidoreductase, EC 1.17.4.1
   CDP + trdrd -> H2O + dCDP + trdox  (cytosol)
   KEGG R02024; MetaNetX MNXR104064

22. ATP:dCDP phosphotransferase, EC 2.7.4.6
   ATP + dCDP <-> ADP + dCTP  (cytosol)
   Genes: NZ_CP028918_1_1861763_1861344
   KEGG R02326; MetaNetX MNXR101939

23. nucleoside triphosphate phosphohydrolase, EC 3.6.1.15
   H2O + dCTP -> Phosphate + H+ + dCDP  (cytosol)
   MetaNetX MNXR102046

24. 2'-Deoxyribonucleoside diphosphate:oxidized-thioredoxin 2'-oxidoreductase, EC 1.17.4.1
   H2O + trdox + 2'-Deoxyribonucleoside diphosphate <-> trdrd + Ribonucleoside diphosphate  (cytosol)
   KEGG R04294; MetaNetX MNXR108790

25. 2'-Deoxyadenosine 5'-diphosphate:oxidized-thioredoxin 2'-oxidoreductase, EC 1.17.4.1
   ADP + trdrd -> H2O + dADP + trdox  (cytosol)
   KEGG R02017; MetaNetX MNXR104060

26. ATP:dADP phosphotransferase, EC 2.7.4.6
   ATP + dADP <-> ADP + dATP  (cytosol)
   Genes: NZ_CP028918_1_1861763_1861344
   KEGG R01137; MetaNetX MNXR101940

27. nucleoside triphosphate phosphohydrolase, EC 3.6.1.15
   H2O + dATP -> Phosphate + H+ + dADP  (cytosol)
   MetaNetX MNXR102042

28. 2'-Deoxyguanosine 5'-diphosphate:oxidized-thioredoxin 2'-oxidoreductase, EC 1.17.4.1
   GDP + trdrd -> H2O + dGDP + trdox  (cytosol)
   KEGG R02019; MetaNetX MNXR104062

29. ATP:dGDP phosphotransferase, EC 2.7.4.6
   ATP + dGDP <-> ADP + dGTP  (cytosol)
   Genes: NZ_CP028918_1_1861763_1861344
   KEGG R01857; MetaNetX MNXR96118

30. nucleoside triphosphate phosphohydrolase, EC 3.6.1.15
   H2O + dGTP -> Phosphate + H+ + dGDP  (cytosol)
   MetaNetX MNXR102044

31. 2'-Deoxyuridine 5'-diphosphate:oxidized-thioredoxin 2'-oxidoreductase, EC 1.17.4.1
   UDP + trdrd -> H2O + dUDP + trdox  (cytosol)
   KEGG R02018; MetaNetX MNXR104066

32. ITP phosphohydrolase, EC 3.6.1.15
   H2O + ITP -> Phosphate + H+ + IDP  (cytosol)
   KEGG R00719; MetaNetX MNXR100892

33. ATP:IDP phosphotransferase, EC 2.7.4.6
   ATP + IDP <-> ADP + ITP  (cytosol)
   Genes: NZ_CP028918_1_1861763_1861344
   KEGG R00722; MetaNetX MNXR101941

34. ATP:dIDP phosphotransferase, EC 2.7.4.6
   ATP + dIDP <-> ADP + dITP  (cytosol)
   Genes: NZ_CP028918_1_1861763_1861344
   KEGG R03530; MetaNetX MNXR101934

35. nucleoside-triphosphatase (dITP), EC 3.6.1.15
   H2O + dITP -> Phosphate + H+ + dIDP  (cytosol)

Subsystem: pyrimidine deoxyribonucleotides biosynthesis from CTP